A KEGG organism pathway
Organism: Acetobacter orientalis (Prokaryotes > Bacteria > Alphaproteobacteria > Acetobacter)
Projected from a reference pathway through KEGG orthologs, so not all of it need apply to this organism.

## Genes
  AcetOri_orf00268: transcription-repair coupling factor [K03723; EC 5.6.2.4]
  AcetOri_orf00669: excinuclease ABC subunit
  AcetOri_orf03036: ABC-ATPase UvrA [K03701]
  AcetOri_orf02311: excinuclease ABC subunit
  AcetOri_orf00220: excinuclease ABC subunit

This pathway is Nucleotide excision repair - Acetobacter orientalis.
KEGG pathway aot03420
Class: Genetic Information Processing > Replication and repair
